5-methoxycarbonylmethyl-2-thiouridine-tRNA biosynthesis in Eutypa lata UCREL1

Class: tRNA modification. Proteins placed by automatic annotation (unreviewed entries).

Member: molybdopterin-synthase adenylyltransferase (EC 2.7.7.80); molybdopterin synthase sulfurtransferase (EC 2.8.1.11). Genes: uba4 (UCREL1_5245, M7TM04)
  [molybdopterin-synthase sulfur-carrier protein]-C-terminal Gly-Gly + ATP + H(+) = [molybdopterin-synthase sulfur-carrier protein]-C-terminal Gly-Gly-AMP + diphosphate [RHEA:43616]
  [molybdopterin-synthase sulfur-carrier protein]-C-terminal Gly-Gly-AMP + S-sulfanyl-L-cysteinyl-[cysteine desulfurase] + AH2 = [molybdopterin-synthase sulfur-carrier protein]-C-terminal-Gly-aminoethanethioate + L-cysteinyl-[cysteine desulfurase] + A + AMP + 2 H(+) [RHEA:48612]
Member: tRNA carboxymethyluridine synthase (EC 2.3.1.311). Genes: UCREL1_9397 (M7SHP1)
  uridine(34) in tRNA + acetyl-CoA + S-adenosyl-L-methionine + H2O = 5-(carboxymethyl)uridine(34) in tRNA + 5'-deoxyadenosine + L-methionine + CoA + 2 H(+) [RHEA:61020]
Other members. Genes: UCREL1_11413 (M7SBY9), URM1 (UCREL1_8160, M7SL00), UCREL1_6474 (M7SQQ4), NCS2 (UCREL1_5054, M7SUJ1), UCREL1_397 (M7T6M1), UCREL1_10715 (M7T6R3), UCREL1_4174 (M7TFS9), UCREL1_1686 (M7TX76)
